A KEGG organism pathway
Organism: Orbus mooreae (Prokaryotes > Bacteria > other Gammaproteobacteria > Orbus)
Genes are placed on KEGG's reference pathway by orthology. The organism may not use every step.

Reactions:
- Succinate + Quinone => Fumarate + Hydroquinone. Quinone + Succinate <=> Hydroquinone + Fumarate (R02164, EC 1.3.5.1). Catalysed by succinate dehydrogenase flavoprotein subunit: frdA (RHO11_05550); succinate dehydrogenase iron-sulfur subunit: RHO11_05545; succinate dehydrogenase subunit C: RHO11_05540; succinate dehydrogenase subunit D: frdD (RHO11_05535).
- Ubiquinone + NADH + H+ => Ubiquinol + NAD+. Ubiquinone + NADH + H+ + 4 H+ <=> Ubiquinol + NAD+ + 4 H+ (R11945, EC 7.1.1.2). Catalysed by NADH-quinone oxidoreductase subunit J: RHO11_09930; NADH-quinone oxidoreductase subunit K: nuoK (RHO11_09925); NADH-quinone oxidoreductase subunit L: RHO11_09920; NADH-quinone oxidoreductase subunit M: RHO11_09915; NADH-quinone oxidoreductase subunit N: RHO11_09910.

Other genes on the map:
- RHO11_11105: NAD(P)/FAD-dependent oxidoreductase [K03885; EC 1.6.5.9]
- RHO11_12875: cytochrome ubiquinol oxidase subunit I [K00425; EC 7.1.1.7]
- cydB (RHO11_12880): (GenBank) cytochrome d ubiquinol oxidase subunit II [K00426; EC 7.1.1.7]
- atpA (RHO11_08825): (GenBank) F0F1 ATP synthase subunit alpha [K02111; EC 7.1.2.2, 7.2.2.1]
- atpD (RHO11_08815): (GenBank) F0F1 ATP synthase subunit beta [K02112; EC 7.1.2.2, 7.2.2.1]
- atpG (RHO11_08820): (GenBank) F0F1 ATP synthase subunit gamma [K02115]
- atpH (RHO11_08830): (GenBank) F0F1 ATP synthase subunit delta [K02113]
- RHO11_08810: F0F1 ATP synthase subunit epsilon [K02114]
- atpB (RHO11_08845): (GenBank) F0F1 ATP synthase subunit A [K02108]
- atpF (RHO11_08835): (GenBank) F0F1 ATP synthase subunit B [K02109]
- atpE (RHO11_08840): (GenBank) F0F1 ATP synthase subunit C [K02110]
- ppa (RHO11_12650): (GenBank) inorganic diphosphatase [K01507; EC 3.6.1.1]
- ppk1 (RHO11_02205): (GenBank) polyphosphate kinase 1 [K00937; EC 2.7.4.1]

Name of this pathway: Oxidative phosphorylation - Orbus mooreae
KEGG pathway omo00190
Class: Metabolism > Energy metabolism

Modules complete in this genome:
- Fumarate reductase, prokaryotes (M00150)
- F-type ATPase, prokaryotes and chloroplasts (M00157)
